Organism: Mus musculus
Source: Rat Genome Database disease ontology annotations
Evidence codes: ISO sequence orthology

Genes annotated directly (1):
- Pomk (protein-O-mannose kinase): ISO from OMIM; ISO from ClinVar PMID:17576681

Disease: muscular dystrophy-dystroglycanopathy type C12
A muscular dystrophy-dystroglycanopathy characterized by limb-girdle congenital muscular dystrophy and cognitive impairment that has material basis in homozygous or compound heterozygous mutation in the POMK gene on chromosome 8p11.21.
Identifier: DOID:0112381
Synonyms: LGMD due to POMK deficiency; Limb-girdle muscular dystrophy due to POMK deficiency; MDDGC12; MUSCULAR DYSTROPHY-DYSTROGLYCANOPATHY (LIMB-GIRDLE), TYPE C, 12; MUSCULAR DYSTROPHY-DYSTROGLYCANOPATHY, LIMB-GIRDLE, POMK-RELATED
Parent terms: is a autosomal recessive limb-girdle muscular dystrophy; is a muscular dystrophy-dystroglycanopathy
